Lipoic acid metabolism - Staphylococcus ratti
KEGG pathway srai00785
Organism: Staphylococcus ratti (Prokaryotes > Bacteria > Bacilli > Staphylococcus)
Derived from the reference map by orthology, which does not show that the pathway is active here.
Class: Metabolism > Metabolism of cofactors and vitamins

Pyruvate oxidation, pyruvate => acetyl-CoA (module M00307, complete in this genome):
1) Pyruvate + Thiamin diphosphate => 2-(alpha-Hydroxyethyl)thiamine diphosphate. Pyruvate + Thiamin diphosphate <=> 2-(alpha-Hydroxyethyl)thiamine diphosphate + CO2 (R00014, EC 1.2.4.1). Catalysed by pyruvate dehydrogenase E1 component subunit alpha: pdhA (LN051_07730); pyruvate dehydrogenase E1 component subunit beta: LN051_07725.
2) 2-(alpha-Hydroxyethyl)thiamine diphosphate + Enzyme N6-(lipoyl)lysine <=> [Dihydrolipoyllysine-residue acetyltransferase] S-acetyldihydrolipoyllysine + Thiamin diphosphate (R03270, EC 1.2.4.1). Catalysed by pyruvate dehydrogenase E1 component subunit alpha: pdhA; pyruvate dehydrogenase E1 component subunit beta: LN051_07725.
3) [Dihydrolipoyllysine-residue acetyltransferase] S-acetyldihydrolipoyllysine => Acetyl-CoA + Enzyme N6-(dihydrolipoyl)lysine. Acetyl-CoA + Enzyme N6-(dihydrolipoyl)lysine <=> CoA + [Dihydrolipoyllysine-residue acetyltransferase] S-acetyldihydrolipoyllysine (R02569, EC 2.3.1.12). Catalysed by pyruvate dehydrogenase E2 component (dihydrolipoyllysine-residue acetyltransferase): LN051_07720.
  Alternative to steps 1-3: Pyruvate => Acetyl-CoA. Pyruvate + CoA + NAD+ <=> Acetyl-CoA + CO2 + NADH + H+ (R00209, EC 1.2.1.104). Catalysed by pyruvate dehydrogenase E1 component subunit alpha: pdhA; pyruvate dehydrogenase E1 component subunit beta: LN051_07725; dihydrolipoyl dehydrogenase: lpdA (LN051_05870), lpdA (LN051_07715); pyruvate dehydrogenase E2 component (dihydrolipoyllysine-residue acetyltransferase): LN051_07720.
4) Enzyme N6-(dihydrolipoyl)lysine <=> Enzyme N6-(lipoyl)lysine. Enzyme N6-(dihydrolipoyl)lysine + NAD+ <=> Enzyme N6-(lipoyl)lysine + NADH + H+ (R07618, EC 1.8.1.4). Catalysed by dihydrolipoyl dehydrogenase: lpdA.

Glycine cleavage system (module M00621, complete in this genome):
1) Glycine + Lipoylprotein <=> [Protein]-S8-aminomethyldihydrolipoyllysine + CO2 (R03425, EC 1.4.4.2). Catalysed by glycine cleavage system P protein (glycine dehydrogenase) subunit 1: gcvPA (LN051_05770); glycine cleavage system P protein (glycine dehydrogenase) subunit 2: gcvPB (LN051_05775).
2) [Protein]-S8-aminomethyldihydrolipoyllysine + Tetrahydrofolate <=> Dihydrolipoylprotein + 5,10-Methylenetetrahydrofolate + Ammonia (R04125, EC 2.1.2.10). Catalysed by glycine cleavage system T protein (aminomethyltransferase): gcvT (LN051_05765).
3) Dihydrolipoylprotein <=> Lipoylprotein. Dihydrolipoylprotein + NAD+ <=> Lipoylprotein + NADH + H+ (R03815, EC 1.8.1.4). Catalysed by dihydrolipoyl dehydrogenase: lpdA.
4) From the substrate of step 2: Glycine + Tetrahydrofolate => Ammonia + 5,10-Methylenetetrahydrofolate. Glycine + Tetrahydrofolate + NAD+ <=> 5,10-Methylenetetrahydrofolate + Ammonia + CO2 + NADH + H+ (R01221, EC 1.4.1.27). Catalysed by glycine cleavage system P protein (glycine dehydrogenase) subunit 1: gcvPA; glycine cleavage system P protein (glycine dehydrogenase) subunit 2: gcvPB; dihydrolipoyl dehydrogenase: lpdA; glycine cleavage system T protein (aminomethyltransferase): gcvT; glycine cleavage system H protein: gcvH (LN051_08720).

Lipoic acid biosynthesis, animals and bacteria, octanoyl-ACP => dihydrolipoyl-H => dihydrolipoyl-E2 (module M00883, complete in this genome):
1) Octanoyl-[acp] => [Glycine cleavage system H]-N6-octanoyl-L-lysine. Octanoyl-[acp] + Glycine cleavage system H <=> [Glycine cleavage system H]-N6-octanoyl-L-lysine + Acyl-carrier protein (R12428, EC 2.3.1.181). Catalysed by lipoyl(octanoyl) transferase: LN051_05785.
2) [Glycine cleavage system H]-N6-octanoyl-L-lysine => Dihydrolipoylprotein. [Glycine cleavage system H]-N6-octanoyl-L-lysine + [Fe-S] cluster scaffold protein carrying a [4Fe-4S]2+ cluster + 2 S-Adenosyl-L-methionine + 2 Reduced [2Fe-2S] ferredoxin + 8 H+ <=> Dihydrolipoylprotein + [Fe-S] cluster scaffold protein + 2 Hydrogen sulfide + 4 Fe2+ + 2 L-Methionine + 2 5'-Deoxyadenosine + 2 Oxidized [2Fe-2S] ferredoxin (R12424, EC 2.8.1.8). Catalysed by lipoyl synthase: lipA (LN051_08625).
3) Dihydrolipoylprotein => Enzyme N6-(dihydrolipoyl)lysine. Dihydrolipoylprotein + Lipoyl-carrier protein E2 <=> Glycine cleavage system H + Enzyme N6-(dihydrolipoyl)lysine (R12432, EC 2.3.1.204). Catalysed by lipoyl-[GcvH]:protein N-lipoyltransferase: LN051_09980.

Further reactions:
  [Lipoyl-carrier protein E2]-N6-octanoyl-L-lysine => Enzyme N6-(dihydrolipoyl)lysine. [Lipoyl-carrier protein E2]-N6-octanoyl-L-lysine + [Fe-S] cluster scaffold protein carrying a [4Fe-4S]2+ cluster + 2 S-Adenosyl-L-methionine + 2 Reduced [2Fe-2S] ferredoxin + 8 H+ <=> Enzyme N6-(dihydrolipoyl)lysine + [Fe-S] cluster scaffold protein + 2 Hydrogen sulfide + 4 Fe2+ + 2 L-Methionine + 2 5'-Deoxyadenosine + 2 Oxidized [2Fe-2S] ferredoxin (R12423, EC 2.8.1.8). Catalysed by lipoyl synthase: lipA.
  Links Enzyme N6-(dihydrolipoyl)lysine + 2-Methylpropanoyl-CoA and [Dihydrolipoyllysine-residue (2-methylpropanoyl)transferase] S-(2-methylpropanoyl)dihydrolipoyllysine. 2-Methylpropanoyl-CoA + Enzyme N6-(dihydrolipoyl)lysine <=> CoA + [Dihydrolipoyllysine-residue (2-methylpropanoyl)transferase] S-(2-methylpropanoyl)dihydrolipoyllysine (R02662, EC 2.3.1.168). Catalysed by 2-oxoisovalerate dehydrogenase E2 component (dihydrolipoyl transacylase): LN051_05885.
  Links Enzyme N6-(dihydrolipoyl)lysine + (S)-2-Methylbutanoyl-CoA and [Dihydrolipoyllysine-residue (2-methylpropanoyl)transferase] S-(2-methylbutanoyl)dihydrolipoyllysine. (S)-2-Methylbutanoyl-CoA + Enzyme N6-(dihydrolipoyl)lysine <=> CoA + [Dihydrolipoyllysine-residue (2-methylpropanoyl)transferase] S-(2-methylbutanoyl)dihydrolipoyllysine (R03174, EC 2.3.1.168). Catalysed by 2-oxoisovalerate dehydrogenase E2 component (dihydrolipoyl transacylase): LN051_05885.
  Links Enzyme N6-(dihydrolipoyl)lysine + 3-Methylbutanoyl-CoA and [Dihydrolipoyllysine-residue (2-methylpropanoyl)transferase] S-(3-methylbutanoyl)dihydrolipoyllysine. 3-Methylbutanoyl-CoA + Enzyme N6-(dihydrolipoyl)lysine <=> CoA + [Dihydrolipoyllysine-residue (2-methylpropanoyl)transferase] S-(3-methylbutanoyl)dihydrolipoyllysine (R04097, EC 2.3.1.168). Catalysed by 2-oxoisovalerate dehydrogenase E2 component (dihydrolipoyl transacylase): LN051_05885.
  2-Oxoglutarate + Thiamin diphosphate => 3-Carboxy-1-hydroxypropyl-ThPP. 2-Oxoglutarate + Thiamin diphosphate <=> 3-Carboxy-1-hydroxypropyl-ThPP + CO2 (R00621, EC 1.2.4.2). Catalysed by 2-oxoglutarate dehydrogenase E1 component: LN051_06280.
  3-Carboxy-1-hydroxypropyl-ThPP + Enzyme N6-(lipoyl)lysine <=> [Dihydrolipoyllysine-residue succinyltransferase] S-succinyldihydrolipoyllysine + Thiamin diphosphate (R03316, EC 1.2.4.2). Catalysed by 2-oxoglutarate dehydrogenase E1 component: LN051_06280.
  Links Thiamin diphosphate + 3-Methyl-2-oxobutanoic acid and 2-Methyl-1-hydroxypropyl-ThPP. 3-Methyl-2-oxobutanoic acid + Thiamin diphosphate <=> 2-Methyl-1-hydroxypropyl-ThPP + CO2 (R07599, EC 1.2.4.4). Catalysed by 2-oxoisovalerate dehydrogenase E1 component subunit alpha: LN051_05875; 2-oxoisovalerate dehydrogenase E1 component subunit beta: LN051_05880.
  Links 2-Methyl-1-hydroxypropyl-ThPP + Enzyme N6-(lipoyl)lysine and Thiamin diphosphate + [Dihydrolipoyllysine-residue (2-methylpropanoyl)transferase] S-(2-methylpropanoyl)dihydrolipoyllysine. 2-Methyl-1-hydroxypropyl-ThPP + Enzyme N6-(lipoyl)lysine <=> [Dihydrolipoyllysine-residue (2-methylpropanoyl)transferase] S-(2-methylpropanoyl)dihydrolipoyllysine + Thiamin diphosphate (R07600, EC 1.2.4.4). Catalysed by 2-oxoisovalerate dehydrogenase E1 component subunit alpha: LN051_05875; 2-oxoisovalerate dehydrogenase E1 component subunit beta: LN051_05880.
  Links Thiamin diphosphate + 4-Methyl-2-oxopentanoate and 3-Methyl-1-hydroxybutyl-ThPP. 4-Methyl-2-oxopentanoate + Thiamin diphosphate <=> 3-Methyl-1-hydroxybutyl-ThPP + CO2 (R07601, EC 1.2.4.4). Catalysed by 2-oxoisovalerate dehydrogenase E1 component subunit alpha: LN051_05875; 2-oxoisovalerate dehydrogenase E1 component subunit beta: LN051_05880.
  Links 3-Methyl-1-hydroxybutyl-ThPP + Enzyme N6-(lipoyl)lysine and Thiamin diphosphate + [Dihydrolipoyllysine-residue (2-methylpropanoyl)transferase] S-(3-methylbutanoyl)dihydrolipoyllysine. 3-Methyl-1-hydroxybutyl-ThPP + Enzyme N6-(lipoyl)lysine <=> [Dihydrolipoyllysine-residue (2-methylpropanoyl)transferase] S-(3-methylbutanoyl)dihydrolipoyllysine + Thiamin diphosphate (R07602, EC 1.2.4.4). Catalysed by 2-oxoisovalerate dehydrogenase E1 component subunit alpha: LN051_05875; 2-oxoisovalerate dehydrogenase E1 component subunit beta: LN051_05880.
  Links Thiamin diphosphate + (S)-3-Methyl-2-oxopentanoic acid and 2-Methyl-1-hydroxybutyl-ThPP. (S)-3-Methyl-2-oxopentanoic acid + Thiamin diphosphate <=> 2-Methyl-1-hydroxybutyl-ThPP + CO2 (R07603, EC 1.2.4.4). Catalysed by 2-oxoisovalerate dehydrogenase E1 component subunit alpha: LN051_05875; 2-oxoisovalerate dehydrogenase E1 component subunit beta: LN051_05880.
  Links 2-Methyl-1-hydroxybutyl-ThPP + Enzyme N6-(lipoyl)lysine and Thiamin diphosphate + [Dihydrolipoyllysine-residue (2-methylpropanoyl)transferase] S-(2-methylbutanoyl)dihydrolipoyllysine. 2-Methyl-1-hydroxybutyl-ThPP + Enzyme N6-(lipoyl)lysine <=> [Dihydrolipoyllysine-residue (2-methylpropanoyl)transferase] S-(2-methylbutanoyl)dihydrolipoyllysine + Thiamin diphosphate (R07604, EC 1.2.4.4). Catalysed by 2-oxoisovalerate dehydrogenase E1 component subunit alpha: LN051_05875; 2-oxoisovalerate dehydrogenase E1 component subunit beta: LN051_05880.
  [Dihydrolipoyllysine-residue succinyltransferase] S-glutaryldihydrolipoyllysine => Enzyme N6-(dihydrolipoyl)lysine + Glutaryl-CoA. Glutaryl-CoA + Enzyme N6-(dihydrolipoyl)lysine <=> CoA + [Dihydrolipoyllysine-residue succinyltransferase] S-glutaryldihydrolipoyllysine (R02571, EC 2.3.1.61). Catalysed by 2-oxoglutarate dehydrogenase E2 component (dihydrolipoamide succinyltransferase): sucB (LN051_06285).
  [Dihydrolipoyllysine-residue succinyltransferase] S-succinyldihydrolipoyllysine => Succinyl-CoA + Enzyme N6-(dihydrolipoyl)lysine. Succinyl-CoA + Enzyme N6-(dihydrolipoyl)lysine <=> CoA + [Dihydrolipoyllysine-residue succinyltransferase] S-succinyldihydrolipoyllysine (R02570, EC 2.3.1.61). Catalysed by 2-oxoglutarate dehydrogenase E2 component (dihydrolipoamide succinyltransferase): sucB.
  (R)-Lipoate => Lipoyl-AMP. ATP + (R)-Lipoate <=> Diphosphate + Lipoyl-AMP (R07770, EC 6.3.1.20). Catalysed by lipoate---protein ligase: LN051_08140.
  Octanoic acid => [Lipoyl-carrier protein E2]-N6-octanoyl-L-lysine. ATP + Octanoic acid + Lipoyl-carrier protein E2 <=> [Lipoyl-carrier protein E2]-N6-octanoyl-L-lysine + AMP + Diphosphate (R12429, EC 6.3.1.20). Catalysed by lipoate---protein ligase: LN051_08140.
  (R)-Lipoate => Lipoylprotein. ATP + (R)-Lipoate + Glycine cleavage system H <=> Lipoylprotein + AMP + Diphosphate (R12433, EC 6.3.1.20). Catalysed by lipoate---protein ligase: LN051_08140.
  Dihydrolipoate => Dihydrolipoyl-AMP. ATP + Dihydrolipoate <=> Dihydrolipoyl-AMP + Diphosphate (R12434). Catalysed by lipoate---protein ligase: LN051_08140.
  (R)-Lipoate => Enzyme N6-(lipoyl)lysine. ATP + (R)-Lipoate + Lipoyl-carrier protein E2 <=> Enzyme N6-(lipoyl)lysine + AMP + Diphosphate (R12449, EC 6.3.1.20). Catalysed by lipoate---protein ligase: LN051_08140.

Modules complete in this genome:
  Glycine cleavage system (M00621)
  Pyruvate oxidation, pyruvate => acetyl-CoA (M00307)
  Lipoic acid biosynthesis, animals and bacteria, octanoyl-ACP => dihydrolipoyl-H => dihydrolipoyl-E2 (M00883)
